Glycogen biosynthesis in Roseburia porci

Class: Glycan biosynthesis. Proteins placed by automatic annotation (unreviewed entries).

Member: glucose-1-phosphate adenylyltransferase (EC 2.7.7.27). Genes: glgC (FYJ75_02475, A0A6L5YQC7)
  alpha-D-glucose 1-phosphate + ATP + H(+) = ADP-alpha-D-glucose + diphosphate [RHEA:12120]
Member: starch synthase (EC 2.4.1.21). Genes: glgA (FYJ75_02955, A0A6L5YP81), glgA (FYJ75_10055, A0A6L5YTQ9)
  [(1->4)-alpha-D-glucosyl](n) + ADP-alpha-D-glucose = [(1->4)-alpha-D-glucosyl](n+1) + ADP + H(+) [RHEA:18189]
Other members. Genes: glgB (FYJ75_09090, A0A6L5YTZ4)
